RNA processing > organelle machinery > pre-mRNA splicing > mitochondrial RNA splicing > group-II intron splicing > splicing factor (MISF68)
Brassica napus, MapMan bin assignment (PLAZA 5.0)

Identifier: 16.11.4.2.1.11
Parent bin: RNA processing > organelle machinery > pre-mRNA splicing > mitochondrial RNA splicing > group-II intron splicing

Genes assigned to this bin (2):
- A03p39640
- C03p48040
